Pathway: Teichoic acid biosynthesis - Streptomyces peucetius subsp. caesius
KEGG pathway speu00552
Organism: Streptomyces peucetius subsp. caesius (Prokaryotes > Bacteria > Actinomycetota > Streptomyces)
Projected from a reference pathway through KEGG orthologs, so not all of it need apply to this organism.
Class: Metabolism > Glycan biosynthesis and metabolism

Teichoic acids (TAs) are a class of cell surface glycopolymers found in the cell wall of Gram-positive bacteria. They are anionic polymers consisting of glycerol phosphate (GroP) or ribitol phosphate (RboP) repeat units linked by phosphodiester bonds. There are two types of teichoic acids: wall teichoic acid (WTA), which is attached to peptidoglycan by a disaccharide linkage unit, and lipoteichoic acid (LTA), which is attached to the plasma membrane by the Glc-DAG anchor. The repat units of both WTA and LTA may further be modified by glycosyl residues and/or D-alanine esters, generating structural variations.

Reactions:
- di-trans,poly-cis-Undecaprenyl diphosphate => di-trans,poly-cis-Undecaprenyl phosphate. di-trans,poly-cis-Undecaprenyl diphosphate + H2O <=> di-trans,poly-cis-Undecaprenyl phosphate + Orthophosphate (R05627, EC 3.6.1.27). Catalysed by undecaprenyl-diphosphatase: CGZ69_05115; undecaprenyl-diphosphatase: CGZ69_16785.
- UDP-N-acetyl-D-glucosamine + di-trans,poly-cis-Undecaprenyl phosphate => N-Acetyl-alpha-D-glucosaminyl-diphospho-ditrans,octacis-undecaprenol. UDP-N-acetyl-D-glucosamine + di-trans,poly-cis-Undecaprenyl phosphate <=> N-Acetyl-alpha-D-glucosaminyl-diphospho-ditrans,octacis-undecaprenol + UMP (R12859, EC 2.7.8.33). Catalysed by UDP-GlcNAc:undecaprenyl-phosphate/decaprenyl-phosphate GlcNAc-1-phosphate transferase: CGZ69_24680.
- CDP-glycerol + 4-O-[(2R)-1-Glycerophospho]-N-acetyl-beta-D-mannosaminyl-(1->4)-N-acetyl-alpha-D-glucosaminyl-diphospho-ditrans,octacis-undecaprenol => PolyGroP-WTA. n CDP-glycerol + 4-O-[(2R)-1-Glycerophospho]-N-acetyl-beta-D-mannosaminyl-(1->4)-N-acetyl-alpha-D-glucosaminyl-diphospho-ditrans,octacis-undecaprenol <=> n CMP + PolyGroP-WTA (R12861, EC 2.7.8.12). Catalysed by CDP-glycerol glycerophosphotransferase: CGZ69_13455.
